Organism: Oropetium thomaeum
Source: OthomaeumCyc enzyme list, placed on PMN pathways by enzyme name (computationally predicted pathway/genome database)

Steps:
1. a 5,10-methylenetetrahydrofolate + 3-methyl-2-oxobutanoate + H2O => 2-dehydropantoate + a tetrahydrofolate (EC 2.1.2.11)
   enzyme: 3-methyl-2-oxobutanoate hydroxymethyltransferase, encoded by Oropetium_20150105_17833, Oropetium_20150105_17834
2. 2-dehydropantoate + NADPH + H+ => (R)-pantoate + NADP+ (EC 1.1.1.169)
   no enzyme is linked to this step in the database
3. β-alanine + (R)-pantoate + ATP => H+ + (R)-pantothenate + diphosphate + AMP (EC 6.3.2.1)
   enzyme: pantothenate synthetase, encoded by Oropetium_20150105_23550
4. (R)-pantothenate + ATP => H+ + (R)-4'-phosphopantothenate + ADP (EC 2.7.1.33)
   enzyme: pantothenate kinase, encoded by Oropetium_20150105_17193, Oropetium_20150105_06567

Genes (5): Oropetium_20150105_17833, Oropetium_20150105_17834, Oropetium_20150105_23550, Oropetium_20150105_17193, Oropetium_20150105_06567

Pathway name: phosphopantothenate biosynthesis I

Identifier: PANTO-PWY
Synonyms: vitamin B5 biosynthesis
Pathway class: Phosphopantothenate Biosynthesis
Linked pathways: β-alanine -> β Alanine Biosynthesis; (R)-4'-phosphopantothenate -> coenzyme A biosynthesis I (prokaryotic); L-valine -> L-valine biosynthesis; (R)-4'-phosphopantothenate -> coenzyme A biosynthesis I (prokaryotic); 3-methyl-2-oxobutanoate -> L-valine biosynthesis
Evidence in the reference record: experimental

Summary (from the reference record of this pathway):
Pantothenate (vitamin B5) is the universal precursor for the synthesis of the 4'-phosphopantetheine moiety of coenzyme A and acyl carrier protein. Only plants and microorganisms can synthesize pantothenate de novo. In contrast to the bacterial biosynthesis of pantothenate (phosphopantothenate biosynthesis I), plant pathways for pantothenate formation are incomplete. Feeding studies in Pisum sativum leaf discs support the existence of a similar biosynthesis pathway of pantothenate via pantoate: when fed with [14C]valine, the radiolabel was incorporated into α-oxoisovalerate, oxopantoate and pantoate. A number of enzymes involved in pantothenate biosynthesis have recently been studied in Arabidopsis through complementation experiments using E.coli pantothenate biosynthetic mutants [PMID 14675432]. The origin of plant β-alanine is uncertain but appears to be different from that of bacteria which synthesize it from L-aspartate. Instead plants seem to produce β-alanine from a variety of other sources, like polyamines, uracil and propionate (see β-alanine biosynthesis II).
